DTDP-L-rhamnose biosynthesis in Siculibacillus lacustris

Class: Carbohydrate biosynthesis. Proteins placed by automatic annotation (unreviewed entries).

Member: dTDP-4-dehydrorhamnose 3,5-epimerase (EC 5.1.3.13). Genes: rfbC (EYW49_22800, A0A4Q9VBW6)
  dTDP-4-dehydro-6-deoxy-alpha-D-glucose = dTDP-4-dehydro-beta-L-rhamnose [RHEA:16969]
Member: dTDP-4-dehydrorhamnose reductase (EC 1.1.1.133). Genes: rfbD (EYW49_21120, A0A4Q9VF90)
  dTDP-beta-L-rhamnose + NADP(+) = dTDP-4-dehydro-beta-L-rhamnose + NADPH + H(+) [RHEA:21796]
